NAD(+) biosynthesis in Thermococcus litoralis DSM 5473

Class: Cofactor biosynthesis. Proteins placed by automatic annotation (unreviewed entries).

Sub-pathway: NAD(+) from deamido-NAD(+) (ammonia route)
Step 1 of 1: NAD(+) synthase (EC 6.3.1.5). Genes: nadE (OCC_12951, H3ZRH9)
  deamido-NAD(+) + NH4(+) + ATP = AMP + diphosphate + NAD(+) + H(+) [RHEA:21188]

Sub-pathway: NAD(+) from nicotinamide D-ribonucleotide
Step 1 of 1: nicotinamide-nucleotide adenylyltransferase (EC 2.7.7.1). Genes: OCC_07636 (H3ZL14)
  beta-nicotinamide D-ribonucleotide + ATP + H(+) = diphosphate + NAD(+) [RHEA:21360]

Sub-pathway: iminoaspartate from L-aspartate (oxidase route)
Step 1 of 1: L-aspartate oxidase (EC 1.4.3.16). Genes: OCC_06611 (H3ZLZ5)
  L-aspartate + O2 = iminosuccinate + H2O2 [RHEA:25876]

Sub-pathway: nicotinate D-ribonucleotide from nicotinate
Step 1 of 1: nicotinate phosphoribosyltransferase (EC 6.3.4.21). Genes: OCC_06996 (H3ZM70)
  5-phospho-alpha-D-ribose 1-diphosphate + nicotinate + ATP + H2O = nicotinate beta-D-ribonucleotide + ADP + phosphate + diphosphate [RHEA:36163]

Sub-pathway: quinolinate from iminoaspartate
Step 1 of 1: quinolinate synthase (EC 2.5.1.72). Genes: nadA (OCC_06606, H3ZLZ4)
  iminosuccinate + dihydroxyacetone phosphate = quinolinate + phosphate + 2 H2O + H(+) [RHEA:25888]

Sub-pathway: nicotinate D-ribonucleotide from quinolinate
Step 1 of 1: nicotinate-nucleotide diphosphorylase (carboxylating) (EC 2.4.2.19). Genes: OCC_06601 (H3ZM89)
  nicotinate beta-D-ribonucleotide + CO2 + diphosphate = quinolinate + 5-phospho-alpha-D-ribose 1-diphosphate + 2 H(+) [RHEA:12733]
